Pathway: Terpenoid backbone biosynthesis - Montipora capricornis (leaf plate montipora)
KEGG pathway mcaz00900
Organism: Montipora capricornis (leaf plate montipora) (Eukaryotes > Animals > other Eumetazoa > Cnidarians)
Projected from a reference pathway through KEGG orthologs, so not all of it need apply to this organism.
Only part of this genome's gene assignments is listed here.
Class: Metabolism > Metabolism of terpenoids and polyketides

C5 isoprenoid biosynthesis, mevalonate pathway (module M00095, complete in this genome)
(1) Acetyl-CoA <=> Acetoacetyl-CoA. 2 Acetyl-CoA <=> CoA + Acetoacetyl-CoA (R00238, EC 2.3.1.9). Catalysed by acetyl-CoA C-acetyltransferase: 138052542, 138052652.
(2) Acetoacetyl-CoA + Acetyl-CoA => (S)-3-Hydroxy-3-methylglutaryl-CoA. (S)-3-Hydroxy-3-methylglutaryl-CoA + CoA <=> Acetyl-CoA + H2O + Acetoacetyl-CoA (R01978, EC 2.3.3.10). Catalysed by hydroxymethylglutaryl-CoA synthase: 138025019.
(3) (S)-3-Hydroxy-3-methylglutaryl-CoA => (R)-Mevalonate. (R)-Mevalonate + CoA + 2 NADP+ <=> (S)-3-Hydroxy-3-methylglutaryl-CoA + 2 NADPH + 2 H+ (R02082, EC 1.1.1.34). Catalysed by hydroxymethylglutaryl-CoA reductase (NADPH): 138049986.
(4) (R)-Mevalonate => (R)-5-Phosphomevalonate. ATP + (R)-Mevalonate <=> ADP + (R)-5-Phosphomevalonate (R02245, EC 2.7.1.36). Catalysed by mevalonate kinase: 138046000.
(5) (R)-5-Phosphomevalonate => (R)-5-Diphosphomevalonate. ATP + (R)-5-Phosphomevalonate <=> ADP + (R)-5-Diphosphomevalonate (R03245, EC 2.7.4.2). Catalysed by phosphomevalonate kinase: 138026884.
(6) (R)-5-Diphosphomevalonate => Isopentenyl diphosphate. ATP + (R)-5-Diphosphomevalonate <=> ADP + Orthophosphate + Isopentenyl diphosphate + CO2 (R01121, EC 4.1.1.33). Catalysed by diphosphomevalonate decarboxylase: 138019132.
(7) Isopentenyl diphosphate <=> Dimethylallyl diphosphate (R01123, EC 5.3.3.2). Catalysed by isopentenyl-diphosphate Delta-isomerase: 138060013.

C10-C20 isoprenoid biosynthesis, non-plant eukaryotes (module M00367, complete in this genome)
(1) Dimethylallyl diphosphate + Isopentenyl diphosphate => Geranyl diphosphate. Dimethylallyl diphosphate + Isopentenyl diphosphate <=> Diphosphate + Geranyl diphosphate (R01658, EC 2.5.1.1). Catalysed by farnesyl diphosphate synthase: 138022388.
(2) Geranyl diphosphate + Isopentenyl diphosphate => trans,trans-Farnesyl diphosphate. Geranyl diphosphate + Isopentenyl diphosphate <=> Diphosphate + trans,trans-Farnesyl diphosphate (R02003, EC 2.5.1.10). Catalysed by farnesyl diphosphate synthase: 138022388.
(3) trans,trans-Farnesyl diphosphate + Isopentenyl diphosphate => Geranylgeranyl diphosphate. Reaction R02061.

Further reactions
  trans,trans-Farnesyl diphosphate => ditrans,polycis-Polyprenyl diphosphate. trans,trans-Farnesyl diphosphate + n Isopentenyl diphosphate <=> ditrans,polycis-Polyprenyl diphosphate + n Diphosphate (R05556, EC 2.5.1.87). Catalysed by ditrans,polycis-polyprenyl diphosphate synthase: 138053028; dehydrodolichyl diphosphate syntase complex subunit NUS1: 138053380.
  trans,trans-Farnesyl diphosphate => all-trans-Decaprenyl diphosphate. trans,trans-Farnesyl diphosphate + 7 Isopentenyl diphosphate <=> all-trans-Decaprenyl diphosphate + 7 Diphosphate (R09249, EC 2.5.1.91). Catalysed by decaprenyl-diphosphate synthase subunit 1: 138043575; decaprenyl-diphosphate synthase subunit 2: 138052355.
  trans,trans-Farnesyl diphosphate => S-Farnesyl protein. trans,trans-Farnesyl diphosphate + Protein-cysteine <=> S-Farnesyl protein + Diphosphate (R09844, EC 2.5.1.58). Catalysed by protein farnesyltransferase subunit beta: 138041227.
  S-Farnesyl protein => Protein C-terminal S-farnesyl-L-cysteine. S-Farnesyl protein + H2O <=> Protein C-terminal S-farnesyl-L-cysteine + Peptide (R09845, EC 3.4.24.84). Catalysed by STE24 endopeptidase: 138052517; intramembrane prenyl-peptidase: 138027882.
  Protein C-terminal S-farnesyl-L-cysteine => Protein C-terminal S-farnesyl-L-cysteine methyl ester. S-Adenosyl-L-methionine + Protein C-terminal S-farnesyl-L-cysteine <=> S-Adenosyl-L-homocysteine + Protein C-terminal S-farnesyl-L-cysteine methyl ester (R04496, EC 2.1.1.100). Catalysed by protein-S-isoprenylcysteine O-methyltransferase: 138051222.
  Farnesylcysteine => 2-trans,6-trans-Farnesal. Farnesylcysteine + Oxygen + H2O <=> 2-trans,6-trans-Farnesal + L-Cysteine + Hydrogen peroxide (R09562, EC 1.8.3.5, 1.8.3.6). Catalysed by prenylcysteine oxidase / farnesylcysteine lyase: 138021550.

Modules complete in this genome
  C10-C20 isoprenoid biosynthesis, non-plant eukaryotes (M00367)
  C5 isoprenoid biosynthesis, mevalonate pathway (M00095)
